(R)-pantothenate biosynthesis in Wallemia hederae

Class: Cofactor biosynthesis. Proteins placed by automatic annotation (unreviewed entries).

Sub-pathway: (R)-pantoate from 3-methyl-2-oxobutanoate
Step 1 of 2: 3-methyl-2-oxobutanoate hydroxymethyltransferase (EC 2.1.2.11). Genes: E3P99_00400 (A0A4T0FXG0)
  (6R)-5,10-methylene-5,6,7,8-tetrahydrofolate + 3-methyl-2-oxobutanoate + H2O = 2-dehydropantoate + (6S)-5,6,7,8-tetrahydrofolate [RHEA:11824]

Sub-pathway: (R)-pantothenate from (R)-pantoate and beta-alanine
Step 1 of 1: pantoate--beta-alanine ligase (AMP-forming) (EC 6.3.2.1). Genes: E3P99_00581 (A0A4T0FXJ9)
  (R)-pantoate + beta-alanine + ATP = (R)-pantothenate + AMP + diphosphate + H(+) [RHEA:10912]
